Organism: Brassica oleracea
Source: MapMan bin assignment (PLAZA 5.0)

Genes assigned to this bin (4):
BolC1t01501H, BolC7t46352H, BolC4t23547H, BolC3t14388H

MapMan bin: Chromatin organisation > post-translational histone modification > PRC1 bifunctional histone ubiquitination and methylation reader complex > associated factors > regulatory protein (VAL)
Identifier: 12.3.6.2.3
Parent bin: Chromatin organisation > post-translational histone modification > PRC1 bifunctional histone ubiquitination and methylation reader complex > associated factors
